Urea degradation in Streptomyces fodineus

Class: Nitrogen metabolism. Proteins placed by automatic annotation (unreviewed entries).

Sub-pathway: CO(2) and NH(3) from urea (urease route)
Step 1 of 1: urease (EC 3.5.1.5). Genes: ureC (BFF78_13460, A0A1D7Y8H3), ureAB (BFF78_13465, A0A1D7Y8U9), ureC (BFF78_35490, A0A1D7YJ95), ureA (BFF78_35480, A0A1D7YJ99), ureB (BFF78_35485, A0A1D7YJF2)
  urea + 2 H2O + H(+) = hydrogencarbonate + 2 NH4(+) [RHEA:20557]
